Pathway: Cobalamin transport and metabolism - Psychrobacter raelei
KEGG pathway prae04980
Organism: Psychrobacter raelei (Prokaryotes > Bacteria > other Gammaproteobacteria > Psychrobacter)
Derived from the reference map by orthology, which does not show that the pathway is active here.
Only part of this genome's gene assignments is listed here.
Class: Organismal Systems > Digestive system

Genes:
  metH (MN210_04125): 5-methyltetrahydrofolate--homocysteine methyltransferase [K00548; EC 2.1.1.13]
